S-adenosyl-L-methionine biosynthesis in Agromyces bracchium

Class: Amino-acid biosynthesis. Proteins placed by automatic annotation (unreviewed entries).

Sub-pathway: S-adenosyl-L-methionine from L-methionine
Step 1 of 1: methionine adenosyltransferase (EC 2.5.1.6). Genes: metK (GJ743_11795, A0A6I3M736)
  L-methionine + ATP + H2O = S-adenosyl-L-methionine + phosphate + diphosphate [RHEA:21080]
